XMP biosynthesis via salvage pathway in Veillonella criceti

Class: Purine metabolism. Proteins placed by automatic annotation (unreviewed entries).

Sub-pathway: XMP from xanthine
Step 1 of 1: xanthine phosphoribosyltransferase (EC 2.4.2.22). Genes: xpt (NCTC12020_01791, A0A380NME2)
  XMP + diphosphate = xanthine + 5-phospho-alpha-D-ribose 1-diphosphate [RHEA:10800]
